Organism: Lolium perenne
Source: MapMan bin assignment (PLAZA 5.0)

Genes assigned to this bin (3):
- V3.Lp_chr4_0G18952
- V3.Lp_chr4_0G18950
- V3.Lp_chr4_0G12654

MapMan bin: Protein translocation > chloroplast > outer envelope TOC translocation system > translocation channel (Toc75-III)
Identifier: 23.1.2.1
Parent bin: Protein translocation > chloroplast > outer envelope TOC translocation system
